One subsystem of Hypericibacter-adhaerens (paromita98/RECONSTRUCTION-OF-GENOME-SCALE-METABOLIC-MODEL), a genome-scale metabolic model of Hypericibacter adhaerens: 4 reactions and 3 genes.

1. L-Arginine,NADPH:oxygen oxidoreductase (nitric-oxide-forming), EC 1.14.13.39
   3 O2 + NADPH + 2 L-Arginine => 2 H2O + H+ + NADP + 2 Citrulline + 2 NO  (cytosol)
   Genes: NZ_CP042582_1_323293_321986 or NZ_CP042582_1_3741906_3743225 or NZ_CP042582_1_4371631_4371017

2. L-Arginine,NADPH:oxygen oxidoreductase (N-(omega)-hydroxyarginine-forming), EC 1.14.13.39
   H+ + O2 + NADPH + L-Arginine => H2O + NADP + N-(omega)-Hydroxyarginine  (cytosol)
   Genes: NZ_CP042582_1_323293_321986 or NZ_CP042582_1_3741906_3743225 or NZ_CP042582_1_4371631_4371017

3. N-(omega)-Hydroxyarginine,NADPH:oxygen oxidoreductase, EC 1.14.13.39
   2 O2 + NADPH + 2 N-(omega)-Hydroxyarginine => 2 H2O + H+ + NADP + 2 Citrulline + 2 NO  (cytosol)
   Genes: NZ_CP042582_1_323293_321986 or NZ_CP042582_1_3741906_3743225 or NZ_CP042582_1_4371631_4371017

4. L-Arginine,NADPH:oxygen oxidoreductase (nitric-oxide-forming), EC 1.14.13.39
   H+ + 4 O2 + 3 NADPH + 2 L-Arginine => 4 H2O + 3 NADP + 2 Citrulline + 2 NO  (cytosol)
   Genes: NZ_CP042582_1_323293_321986 or NZ_CP042582_1_3741906_3743225 or NZ_CP042582_1_4371631_4371017

Genes: NZ_CP042582_1_323293_321986, NZ_CP042582_1_3741906_3743225, NZ_CP042582_1_4371631_4371017

Subsystem: nitric oxide biosynthesis I (plants)